Organism: Acer truncatum
Source: MapMan bin assignment (PLAZA 5.0)

Phospholipid flippase complex (15):
Atru.chr1.3789, Atru.chr1.56, Atru.chr10.1108, Atru.chr11.1430, Atru.chr11.1892, Atru.chr11.1893, Atru.chr11.1909, Atru.chr12.1181, Atru.chr12.1703, Atru.chr5.2788, Atru.chr6.2311_Atru.chr6.2312, Atru.chr6.2885, Atru.chr6.2947, Atru.chr7.1995, Atru.chr9.704

MapMan bin: Solute transport > primary active transport > P-type ATPase superfamily > P4 family
Identifier: 24.1.2.4
Parent bin: Solute transport > primary active transport > P-type ATPase superfamily
Child terms with annotated genes: Solute transport > primary active transport > P-type ATPase superfamily > P4 family > phospholipid flippase complex (15)
